Organism: Deferribacter desulfuricans SSM1, genome GCF_000010985.1 (Deferribacterota); 2 of 18 orthologous groups of one pathway present.

- VirB4, Type IV secretion system ATPase VirB4 (COG3451): DEFDS_RS11210 (WP_013008905.1, 1074 aa)
- VirD4, Type IV secretion/DNA transfer system ATPase VirD4/TraG/TraD (COG3505): DEFDS_RS11195 (WP_013008902.1, 659 aa)
Not found in this genome: VirB1 (COG6031), VirB2 (COG3838), VirB3 (COG3702), VirB5 (COG6032), VirB6 (COG3704), VirB7 (COG6033), VirB8 (COG3736), VirB9 (COG3504), VirB10 (COG2948), VirB11 (COG0630), VirD2 (COG3843), VirJ (COG3946), TraF (COG4959), TrbD (COG5268), TrbF (COG3701), TrbL (COG3846)

Pathway or system: Type IV secretion system.
